CMP-3-deoxy-D-manno-octulosonate biosynthesis

Organism: Zea mays Ms71
Source: MaizeGDB_E2P2_Ms71 E2P2 pathway table (computationally predicted pathway/genome database)

Identifier: PWY-1269
Synonyms: CMP-Kdo biosynthesis I
Pathway class: CMP-3-deoxy-D-manno-octulosonate Biosynthesis
Linked pathways: CMP-3-deoxy-β-D-manno-octulosonate -> Kdo transfer to lipid IVA I
Evidence in the reference record: experimental

Summary (from the reference record of this pathway):
This pathway is almost identical to CMP-KDO biosynthesis II (from D-arabinose 5-phosphate), were it not for the first step (D-arabinose 5-phosphate ← D-ribulose 5-phosphate) which has not been shown to exist in plants yet. The existence of a potential arabinose 5-phosphate isomerase has however been postulated, and a gene sharing sequence homology with the E. coli gene (kdsD) encoding this enzyme has been brought forward [PMID 15070398].

Reaction steps:
1. D-ribulose 5-phosphate => aldehydo-D-arabinose 5-phosphate (EC 5.3.1.13; DARAB5PISOM-RXN)
   enzyme: arabinose-5-phosphate isomerase, encoded by Zm00035ab214530, Zm00035ab240140
2. aldehydo-D-arabinose 5-phosphate <=> D-arabinofuranose 5-phosphate (RXN-16804; spontaneous)
3. D-arabinofuranose 5-phosphate + H2O + phosphoenolpyruvate => 3-deoxy-D-manno-octulosonate 8-phosphate + phosphate (EC 2.5.1.55; KDO-8PSYNTH-RXN)
   enzyme: 3-deoxy-8-phosphooctulonate synthase, encoded by Zm00035ab142780
4. 3-deoxy-D-manno-octulosonate 8-phosphate + H2O => 3-deoxy-α-D-manno-2-octulosonate + phosphate (EC 3.1.3.45; KDO-8PPHOSPHAT-RXN)
   no enzyme is linked to this step in the database
5. 3-deoxy-α-D-manno-2-octulosonate + CTP => CMP-3-deoxy-β-D-manno-octulosonate + diphosphate (EC 2.7.7.38; CPM-KDOSYNTH-RXN)
   enzyme: 3-deoxy-manno-octulosonate cytidylyltransferase, encoded by Zm00035ab356680

Genes (4): Zm00035ab214530, Zm00035ab240140, Zm00035ab142780, Zm00035ab356680
